Ubiquinone biosynthesis in Sorangium cellulosum So ce56

Genome GCF_000067165.1 (Myxococcota); 5 of 9 orthologous groups present.

- UbiA, 4-hydroxybenzoate polyprenyltransferase (COG0382; EC 2.5.1.39): SCE_RS04560 (WP_012233504.1, 293 aa), SCE_RS42390 (WP_231864533.1, 388 aa)
- UbiH, 2-polyprenyl-6-methoxyphenol hydroxylase (COG0654; EC 1.14.13.240): SCE_RS00340 (WP_044963572.1, 547 aa), SCE_RS02365 (WP_012233085.1, 454 aa), SCE_RS05120 (WP_012233615.1, 393 aa), SCE_RS06405 (WP_012233866.1, 478 aa), SCE_RS07470 (WP_012234080.1, 410 aa), SCE_RS11520 (WP_275935430.1, 535 aa), SCE_RS23105 (WP_012237133.1, 177 aa), SCE_RS24680 (WP_012237439.1, 432 aa), SCE_RS25130 (WP_012237529.1, 408 aa), SCE_RS25515 (WP_012237605.1, 512 aa), SCE_RS32765 (WP_012239005.1, 504 aa), SCE_RS34350 (WP_012239306.1, 602 aa), SCE_RS36030 (WP_012239630.1, 536 aa), SCE_RS38565 (WP_012240133.1, 409 aa), SCE_RS40335 (WP_269454210.1, 602 aa), SCE_RS44380 (WP_269454218.1, 753 aa), SCE_RS45905 (WP_012241572.1, 398 aa)
- AarF, Probable protein kinase of UbiI (COG0661): SCE_RS32120 (WP_012238876.1, 668 aa), SCE_RS38065 (WP_012240035.1, 463 aa), SCE_RS42415 (WP_044967116.1, 478 aa)
- UbiG, 2-polyprenyl-6-hydroxyphenol methylase (COG2227; EC 2.1.1.222): SCE_RS07560 (WP_080598791.1, 254 aa), SCE_RS07565 (WP_044964277.1, 282 aa), SCE_RS11030 (WP_012234780.1, 206 aa), SCE_RS14740 (WP_044968501.1, 194 aa), SCE_RS16365 (WP_012235823.1, 3578 aa), SCE_RS18440 (WP_231864920.1, 522 aa), SCE_RS20550 (WP_012236632.1, 209 aa), SCE_RS27135 (WP_157907822.1, 246 aa), SCE_RS27335 (WP_012237957.1, 243 aa), SCE_RS30165 (WP_012238500.1, 268 aa), SCE_RS34850 (WP_044966491.1, 267 aa), SCE_RS34995 (WP_012239431.1, 3678 aa), SCE_RS37175 (WP_231864450.1, 295 aa), SCE_RS37895 (WP_012240009.1, 415 aa), SCE_RS40165 (WP_012240452.1, 226 aa), SCE_RS41060 (WP_231864510.1, 231 aa), SCE_RS48395 (WP_162143981.1, 230 aa), SCE_RS48535 (WP_012235112.1, 248 aa), SCE_RS48600 (WP_012235320.1, 219 aa), SCE_RS49735 (WP_012239931.1, 248 aa), SCE_RS49740 (WP_049876490.1, 230 aa), SCE_RS54135 (WP_044965062.1, 5960 aa), SCE_RS54395 (WP_012236769.1, 8417 aa)
- COQ4, Ubiquinone biosynthesis protein COQ4 (COG5031; EC 4.1.1.130): SCE_RS12035 (WP_012234979.1, 322 aa), SCE_RS39885 (WP_012240400.1, 327 aa), SCE_RS47190 (WP_012241834.1, 211 aa)
Not found in this genome: UbiC (COG3161), UbiD (COG0043), UbiX (COG0163), COQ7 (COG2941)
